Pathway: beta-Lactam resistance - Campylobacter insulaenigrae
KEGG pathway cis01501
Organism: Campylobacter insulaenigrae (Prokaryotes > Bacteria > Campylobacterota > Campylobacter)
The steps and any description are KEGG's general ones. This genome's genes are matched to them by orthology.
Class: Human Diseases > Drug resistance: antimicrobial

## Interactions and regulation (reference wiring, genes placed by orthology)
- CINS_1329 [blaOXA-493]/beta-lactamase [blaOXA-493] inhibits beta-Lactam antibiotics.
- beta-Lactam antibiotics inhibits pbpA, mrdA, ftsI and the complex of cmeB + cmeA + cmeC.

## Genes
- cmeA (CINS_1492): multidrug efflux system CmeABC, periplasmic fusion protein CmeA [K03585]
- cmeB (CINS_1493): multidrug efflux system CmeABC, inner membrane drug transporter CmeB [K18138]
- cmeC (CINS_1494): multidrug efflux system CmeABC, outer membrane lipoprotein CmeC [K18139]
- pbpA (CINS_1038): penicillin-binding protein 1A [K05366; EC 2.4.99.28, 3.4.16.4]
- mrdA (CINS_0636): penicillin-binding protein 2 [K05515; EC 3.4.16.4]
- ftsI (CINS_1032): cell division protein FtsI / penicillin-binding protein [K03587; EC 3.4.16.4]
- CINS_1329: class [K22333; EC 3.5.2.6]
- beta-lactamase: beta-lactamase class D OXA-493 [K22333; EC 3.5.2.6]
- OXA-493: [EC:3.5.2.6]
